Organism: Exophiala oligosperma. Proteins placed by automatic annotation (unreviewed entries).

Other members. Genes: PV06_01582 (A0A0D2B156)

Pathway: S-adenosylmethioninamine biosynthesis (amine and polyamine biosynthesis) in Exophiala oligosperma.
